Organism: Ornithinibacillus caprae. Proteins placed by automatic annotation (unreviewed entries).

Member: N-acetylmuramic acid 6-phosphate etherase (EC 4.2.1.126). Genes: murQ (GMD78_11585, A0A6N8FJY5)
  N-acetyl-D-muramate 6-phosphate + H2O = N-acetyl-D-glucosamine 6-phosphate + (R)-lactate [RHEA:26410]

Pathway: N-acetylmuramate degradation (amino-sugar metabolism) in Ornithinibacillus caprae.
